A KEGG organism pathway
Organism: Aeromonas simiae (Prokaryotes > Bacteria > other Gammaproteobacteria > Aeromonas)
Genes are placed on KEGG's reference pathway by orthology. The organism may not use every step.

Reaction sequence 1
(1) GTP => 2,5-Diamino-6-(5-phospho-D-ribosylamino)pyrimidin-4(3H)-one. GTP + 4 H2O <=> Formate + 2,5-Diamino-6-(5-phospho-D-ribosylamino)pyrimidin-4(3H)-one + 2 Orthophosphate (R00425, EC 3.5.4.25). Catalysed by GTP cyclohydrolase II: ribA (FE240_10620); 3,4-dihydroxy 2-butanone 4-phosphate synthase / GTP cyclohydrolase II: FE240_04195.
(2) 2,5-Diamino-6-(5-phospho-D-ribosylamino)pyrimidin-4(3H)-one => 5-Amino-6-(5'-phosphoribosylamino)uracil. 2,5-Diamino-6-(5-phospho-D-ribosylamino)pyrimidin-4(3H)-one + H2O <=> 5-Amino-6-(5'-phosphoribosylamino)uracil + Ammonia (R03459, EC 3.5.4.26). Catalysed by diaminohydroxyphosphoribosylaminopyrimidine deaminase / 5-amino-6-(5-phosphoribosylamino)uracil reductase: ribD (FE240_04185).
(3) 5-Amino-6-(5'-phosphoribosylamino)uracil => 5-Amino-6-(5'-phospho-D-ribitylamino)uracil. 5-Amino-6-(5'-phospho-D-ribitylamino)uracil + NADP+ <=> 5-Amino-6-(5'-phosphoribosylamino)uracil + NADPH + H+ (R03458, EC 1.1.1.193). Catalysed by diaminohydroxyphosphoribosylaminopyrimidine deaminase / 5-amino-6-(5-phosphoribosylamino)uracil reductase: ribD.
(4) 5-Amino-6-(5'-phospho-D-ribitylamino)uracil => 5-Amino-6-(1-D-ribitylamino)uracil. 5-Amino-6-(5'-phospho-D-ribitylamino)uracil + H2O <=> 5-Amino-6-(1-D-ribitylamino)uracil + Orthophosphate (R07280, EC 3.1.3.104). Catalysed by FMN hydrolase / 5-amino-6-(5-phospho-D-ribitylamino)uracil phosphatase: FE240_00175.
(5) New starting compound: D-Ribulose 5-phosphate => L-3,4-Dihydroxybutan-2-one 4-phosphate. D-Ribulose 5-phosphate <=> L-3,4-Dihydroxybutan-2-one 4-phosphate + Formate (R07281, EC 4.1.99.12). Catalysed by 3,4-dihydroxy 2-butanone 4-phosphate synthase: ribB (FE240_05150); 3,4-dihydroxy 2-butanone 4-phosphate synthase / GTP cyclohydrolase II: FE240_04195.
(6) 5-Amino-6-(1-D-ribitylamino)uracil + L-3,4-Dihydroxybutan-2-one 4-phosphate => 6,7-Dimethyl-8-(D-ribityl)lumazine. 5-Amino-6-(1-D-ribitylamino)uracil + L-3,4-Dihydroxybutan-2-one 4-phosphate <=> 6,7-Dimethyl-8-(D-ribityl)lumazine + 2 H2O + Orthophosphate (R04457, EC 2.5.1.78). Catalysed by 6,7-dimethyl-8-ribityllumazine synthase: ribE (FE240_04200).
(7) 6,7-Dimethyl-8-(D-ribityl)lumazine => Riboflavin. 2 6,7-Dimethyl-8-(D-ribityl)lumazine <=> Riboflavin + 5-Amino-6-(1-D-ribitylamino)uracil (R00066, EC 2.5.1.9). Catalysed by riboflavin synthase: FE240_04190, FE240_07835.
(8) Riboflavin => FMN. ATP + Riboflavin <=> ADP + FMN (R00549, EC 2.7.1.26). Catalysed by riboflavin kinase / FMN adenylyltransferase: ribF (FE240_15970).
(9) FMN => FAD. ATP + FMN <=> Diphosphate + FAD (R00161, EC 2.7.7.2). Catalysed by riboflavin kinase / FMN adenylyltransferase: ribF.

Further reactions
- FMN => Riboflavin. FMN + H2O <=> Riboflavin + Orthophosphate (R00548, EC 3.1.3.102). Catalysed by FMN hydrolase / 5-amino-6-(5-phospho-D-ribitylamino)uracil phosphatase: FE240_00175.
- Riboflavin => Reduced riboflavin. Reduced riboflavin + NADP+ <=> Riboflavin + NADPH + H+ (R05707, EC 1.5.1.41). Catalysed by NAD(P)H-flavin reductase: FE240_18080.
- FMN => Reduced FMN. Reduced FMN + NAD+ <=> FMN + NADH + H+ (R05705, EC 1.5.1.41). Catalysed by NAD(P)H-flavin reductase: FE240_18080.
- Dimethylallyl phosphate + Reduced FMN => Prenylated FMNH2. Dimethylallyl phosphate + Reduced FMN <=> Prenylated FMNH2 + Orthophosphate (R11225, EC 2.5.1.129). Catalysed by flavin prenyltransferase: FE240_04675.
- FMN => Reduced FMN. Reduced FMN + NADP+ <=> FMN + NADPH + H+ (R05706, EC 1.5.1.38). Catalysed by FMN reductase (NADPH): nfsA (FE240_06285).
- Riboflavin => Reduced riboflavin. Reduced riboflavin + NAD+ <=> Riboflavin + NADH + H+ (R09750, EC 1.5.1.41). Catalysed by NAD(P)H-flavin reductase: FE240_18080.
- Dimethylallyl diphosphate => Dimethylallyl phosphate. Dimethylallyl diphosphate + H2O <=> Dimethylallyl phosphate + Orthophosphate (R12896, EC 3.6.1.-). Catalysed by ADP-ribose diphosphatase: FE240_13610; phosphatase NudJ: FE240_06145.

Name of this pathway: Riboflavin metabolism - Aeromonas simiae
KEGG pathway asim00740
Class: Metabolism > Metabolism of cofactors and vitamins

Modules complete in this genome
- Riboflavin biosynthesis, plants and bacteria, GTP => riboflavin/FMN/FAD (M00125)
